Organism: Brassica rapa
Source: MapMan bin assignment (PLAZA 5.0)

Genes assigned to this bin (3):
- BraA02t05955Z
- BraA01t00374Z
- BraA10t43517Z

MapMan bin: Protein biosynthesis > organelle machinery > mitochondrial ribosome > small ribosomal subunit proteome > component mtRPS16
Identifier: 17.7.1.2.14
Parent bin: Protein biosynthesis > organelle machinery > mitochondrial ribosome > small ribosomal subunit proteome
